# LOC101496559 targets

Organism: Cicer arietinum
Source: PlantRegMap
Method: promoter motif matches that lie in conserved elements or pass the FunTFBS conservation filter

Targets with a functional binding site (FunTFBS) (28):
LOC101507458, LOC101509772, LOC101511070, LOC101510162, LOC101507687, LOC101509453, TRNAF-GAA, LOC101489838, LOC101488371, LOC101496648, LOC101506764, LOC101511185, LOC101488870, LOC101513934, LOC101491964, LOC101511232, LOC101491612, LOC101514921, LOC101498936, LOC101507104, LOC101511745, LOC101508651, LOC101515728, LOC101510111, LOC101504769,
LOC101502662, LOC101488284, LOC101510503

Targets with a motif in a conserved element (82):
LOC101488673, LOC101490288, LOC101490408, LOC101490730, LOC101490789, LOC101491559, LOC101491802, LOC101492070, LOC101492478, LOC101492567, LOC101492891, LOC101492924, LOC101493777, LOC101494313, LOC101494708, LOC101494890, LOC101495088, LOC101495525, LOC101495912, LOC101496359, LOC101497427, LOC101498228, LOC101498305, LOC101498532, LOC101498780,
LOC101498789, LOC101499155, LOC101499570, LOC101499874, LOC101499960, LOC101499961, LOC101500135, LOC101500363, LOC101500694, LOC101501469, LOC101502161, LOC101502381, LOC101503423, LOC101503440, LOC101503585, LOC101503601, LOC101504165, LOC101505473, LOC101505693, LOC101505697, LOC101505909, LOC101506024, LOC101506100, LOC101506222, LOC101507604,
LOC101507903, LOC101508197, LOC101508375, LOC101509316, LOC101509475, LOC101509681, LOC101509892, LOC101510477, LOC101510733, LOC101510869, LOC101511005, LOC101511274, LOC101511644, LOC101511782, LOC101511818, LOC101512115, LOC101512179, LOC101512773, LOC101513180, LOC101514488, LOC101514591, LOC101514733, LOC101515061, LOC101515232, LOC105851921,
LOC105852466, LOC105852478, ndhG, TRNAP-UGG, TRNAW-CCA, trnP-UGG, trnW-CCA

Product: zinc finger protein MAGPIE-like
